# Selenocompound metabolism - Herbaspirillum huttiense
KEGG pathway hhf00450
Organism: Herbaspirillum huttiense (Prokaryotes > Bacteria > Betaproteobacteria > Herbaspirillum)
Projected from a reference pathway through KEGG orthologs, so not all of it need apply to this organism.
Only part of this genome's gene assignments is listed here.
Class: Metabolism > Metabolism of other amino acids

Reactions:
- Hydrogen selenide => Selenophosphoric acid. ATP + Hydrogen selenide + H2O <=> AMP + Selenophosphoric acid + Orthophosphate (R03595, EC 2.7.9.3). Catalysed by selenide, water dikinase: selD (E2K99_16215).
- Selenate => Adenylyl selenate. ATP + Selenate <=> Diphosphate + Adenylyl selenate (R04929, EC 2.7.7.4). Catalysed by sulfate adenylyltransferase subunit 1: E2K99_15985; sulfate adenylyltransferase subunit 2: cysD (E2K99_15980).
- L-Selenocystathionine => Selenohomocysteine. L-Selenocystathionine + H2O <=> Selenohomocysteine + Ammonia + Pyruvate (R04941, EC 4.4.1.13). Catalysed by cysteine-S-conjugate beta-lyase: E2K99_12600, E2K99_15380.
- Selenohomocysteine => L-Selenomethionine. Selenohomocysteine + 5-Methyltetrahydropteroyltri-L-glutamate <=> L-Selenomethionine + Tetrahydropteroyltri-L-glutamate (R09365, EC 2.1.1.13, 2.1.1.14). Catalysed by 5-methyltetrahydrofolate--homocysteine methyltransferase: metH (E2K99_22445); 5-methyltetrahydropteroyltriglutamate--homocysteine methyltransferase: E2K99_03225.
- L-Selenomethionine => Selenomethionyl-tRNA(Met). ATP + L-Selenomethionine + tRNA(Met) <=> AMP + Diphosphate + Selenomethionyl-tRNA(Met) (R04773, EC 6.1.1.10). Catalysed by methionyl-tRNA synthetase: metG (E2K99_15860).
- Selenite => Hydrogen selenide. Hydrogen selenide + 3 NADP+ + 3 H2O <=> Selenite + 3 NADPH + 5 H+ (R03596, EC 1.8.1.9). Catalysed by thioredoxin reductase (NADPH): E2K99_08175, trxB (E2K99_09685).
- Methylselenic acid => Methaneselenol. 2 NADPH + 2 H+ + Methylselenic acid <=> 2 NADP+ + 2 H2O + Methaneselenol (R09372, EC 1.8.1.9). Catalysed by thioredoxin reductase (NADPH): E2K99_08175, trxB.
